Organism: Brassica napus
Source: MapMan bin assignment (PLAZA 5.0)

Genes assigned to this bin (8):
A01p11470, A02p28870, A06p46720, A08p14450, C01p13560, C02p45910, C03p82560, C07p27960

MapMan bin: RNA biosynthesis > RNA polymerase II-dependent transcription > RNA polymerase-II phosphorylation/dephosphorylation > CTDK-I protein kinase complex > T-class cyclin regulatory component
Identifier: 15.3.2.1.2
Parent bin: RNA biosynthesis > RNA polymerase II-dependent transcription > RNA polymerase-II phosphorylation/dephosphorylation > CTDK-I protein kinase complex
